# Lipoic acid metabolism - Bradyrhizobium betae
KEGG pathway bbet00785
Organism: Bradyrhizobium betae (Prokaryotes > Bacteria > Alphaproteobacteria > Bradyrhizobium)
Genes are placed on KEGG's reference pathway by orthology. The organism may not use every step.
Class: Metabolism > Metabolism of cofactors and vitamins

Pyruvate oxidation, pyruvate => acetyl-CoA (module M00307, complete in this genome)
1) Pyruvate + Thiamin diphosphate => 2-(alpha-Hydroxyethyl)thiamine diphosphate. Pyruvate + Thiamin diphosphate <=> 2-(alpha-Hydroxyethyl)thiamine diphosphate + CO2 (R00014, EC 1.2.4.1). Catalysed by pyruvate dehydrogenase E1 component subunit alpha: pdhA (F8237_31735); pyruvate dehydrogenase E1 component subunit beta: F8237_31740; pyruvate dehydrogenase E1 component: F8237_05910.
2) 2-(alpha-Hydroxyethyl)thiamine diphosphate + Enzyme N6-(lipoyl)lysine <=> [Dihydrolipoyllysine-residue acetyltransferase] S-acetyldihydrolipoyllysine + Thiamin diphosphate (R03270, EC 1.2.4.1). Catalysed by pyruvate dehydrogenase E1 component subunit alpha: pdhA; pyruvate dehydrogenase E1 component subunit beta: F8237_31740; pyruvate dehydrogenase E1 component: F8237_05910.
3) [Dihydrolipoyllysine-residue acetyltransferase] S-acetyldihydrolipoyllysine => Acetyl-CoA + Enzyme N6-(dihydrolipoyl)lysine. Acetyl-CoA + Enzyme N6-(dihydrolipoyl)lysine <=> CoA + [Dihydrolipoyllysine-residue acetyltransferase] S-acetyldihydrolipoyllysine (R02569, EC 2.3.1.12). Catalysed by pyruvate dehydrogenase E2 component (dihydrolipoyllysine-residue acetyltransferase): F8237_31755.
Alternative to steps 1-3: Pyruvate => Acetyl-CoA. Pyruvate + CoA + NAD+ <=> Acetyl-CoA + CO2 + NADH + H+ (R00209, EC 1.2.1.104). Catalysed by pyruvate dehydrogenase E1 component subunit alpha: pdhA; pyruvate dehydrogenase E1 component subunit beta: F8237_31740; pyruvate dehydrogenase E1 component: F8237_05910; dihydrolipoyl dehydrogenase: F8237_16345, lpdA (F8237_31760); pyruvate dehydrogenase E2 component (dihydrolipoyllysine-residue acetyltransferase): F8237_31755.
4) Enzyme N6-(dihydrolipoyl)lysine <=> Enzyme N6-(lipoyl)lysine. Enzyme N6-(dihydrolipoyl)lysine + NAD+ <=> Enzyme N6-(lipoyl)lysine + NADH + H+ (R07618, EC 1.8.1.4). Catalysed by dihydrolipoyl dehydrogenase: F8237_16345, lpdA.

Lipoic acid biosynthesis, plants and bacteria, octanoyl-ACP => dihydrolipoyl-E2/H (module M00881, complete in this genome)
1) Octanoyl-[acp] => [Lipoyl-carrier protein E2]-N6-octanoyl-L-lysine. Octanoyl-[acp] + Lipoyl-carrier protein E2 <=> [Lipoyl-carrier protein E2]-N6-octanoyl-L-lysine + Acyl-carrier protein (R12427, EC 2.3.1.181). Catalysed by lipoyl(octanoyl) transferase: lipB (F8237_30020).
2) [Lipoyl-carrier protein E2]-N6-octanoyl-L-lysine => Enzyme N6-(dihydrolipoyl)lysine. [Lipoyl-carrier protein E2]-N6-octanoyl-L-lysine + [Fe-S] cluster scaffold protein carrying a [4Fe-4S]2+ cluster + 2 S-Adenosyl-L-methionine + 2 Reduced [2Fe-2S] ferredoxin + 8 H+ <=> Enzyme N6-(dihydrolipoyl)lysine + [Fe-S] cluster scaffold protein + 2 Hydrogen sulfide + 4 Fe2+ + 2 L-Methionine + 2 5'-Deoxyadenosine + 2 Oxidized [2Fe-2S] ferredoxin (R12423, EC 2.8.1.8). Catalysed by lipoyl synthase: lipA (F8237_33600).
3) From the substrate of step 1: Octanoyl-[acp] => [Glycine cleavage system H]-N6-octanoyl-L-lysine. Octanoyl-[acp] + Glycine cleavage system H <=> [Glycine cleavage system H]-N6-octanoyl-L-lysine + Acyl-carrier protein (R12428, EC 2.3.1.181). Catalysed by lipoyl(octanoyl) transferase: lipB.
4) [Glycine cleavage system H]-N6-octanoyl-L-lysine => Dihydrolipoylprotein. [Glycine cleavage system H]-N6-octanoyl-L-lysine + [Fe-S] cluster scaffold protein carrying a [4Fe-4S]2+ cluster + 2 S-Adenosyl-L-methionine + 2 Reduced [2Fe-2S] ferredoxin + 8 H+ <=> Dihydrolipoylprotein + [Fe-S] cluster scaffold protein + 2 Hydrogen sulfide + 4 Fe2+ + 2 L-Methionine + 2 5'-Deoxyadenosine + 2 Oxidized [2Fe-2S] ferredoxin (R12424, EC 2.8.1.8). Catalysed by lipoyl synthase: lipA.

Glycine cleavage system (module M00621, complete in this genome)
1) Glycine + Lipoylprotein <=> [Protein]-S8-aminomethyldihydrolipoyllysine + CO2 (R03425, EC 1.4.4.2). Catalysed by glycine cleavage system P protein (glycine dehydrogenase): gcvP (F8237_27535).
2) [Protein]-S8-aminomethyldihydrolipoyllysine + Tetrahydrofolate <=> Dihydrolipoylprotein + 5,10-Methylenetetrahydrofolate + Ammonia (R04125, EC 2.1.2.10). Catalysed by glycine cleavage system T protein (aminomethyltransferase): gcvT (F8237_27545).
3) Dihydrolipoylprotein <=> Lipoylprotein. Dihydrolipoylprotein + NAD+ <=> Lipoylprotein + NADH + H+ (R03815, EC 1.8.1.4). Catalysed by dihydrolipoyl dehydrogenase: F8237_16345, lpdA.
4) From the substrate of step 2: Glycine + Tetrahydrofolate => Ammonia + 5,10-Methylenetetrahydrofolate. Glycine + Tetrahydrofolate + NAD+ <=> 5,10-Methylenetetrahydrofolate + Ammonia + CO2 + NADH + H+ (R01221, EC 1.4.1.27). Catalysed by glycine cleavage system P protein (glycine dehydrogenase): gcvP; dihydrolipoyl dehydrogenase: F8237_16345, lpdA; glycine cleavage system T protein (aminomethyltransferase): gcvT; glycine cleavage system H protein: gcvH (F8237_27540).

Further reactions
2-Oxoglutarate + Thiamin diphosphate => 3-Carboxy-1-hydroxypropyl-ThPP. 2-Oxoglutarate + Thiamin diphosphate <=> 3-Carboxy-1-hydroxypropyl-ThPP + CO2 (R00621, EC 1.2.4.2). Catalysed by 2-oxoglutarate dehydrogenase E1 component: F8237_16330.
3-Carboxy-1-hydroxypropyl-ThPP + Enzyme N6-(lipoyl)lysine <=> [Dihydrolipoyllysine-residue succinyltransferase] S-succinyldihydrolipoyllysine + Thiamin diphosphate (R03316, EC 1.2.4.2). Catalysed by 2-oxoglutarate dehydrogenase E1 component: F8237_16330.
[Dihydrolipoyllysine-residue succinyltransferase] S-glutaryldihydrolipoyllysine => Enzyme N6-(dihydrolipoyl)lysine + Glutaryl-CoA. Glutaryl-CoA + Enzyme N6-(dihydrolipoyl)lysine <=> CoA + [Dihydrolipoyllysine-residue succinyltransferase] S-glutaryldihydrolipoyllysine (R02571, EC 2.3.1.61). Catalysed by 2-oxoglutarate dehydrogenase E2 component (dihydrolipoamide succinyltransferase): odhB (F8237_16335).
[Dihydrolipoyllysine-residue succinyltransferase] S-succinyldihydrolipoyllysine => Succinyl-CoA + Enzyme N6-(dihydrolipoyl)lysine. Succinyl-CoA + Enzyme N6-(dihydrolipoyl)lysine <=> CoA + [Dihydrolipoyllysine-residue succinyltransferase] S-succinyldihydrolipoyllysine (R02570, EC 2.3.1.61). Catalysed by 2-oxoglutarate dehydrogenase E2 component (dihydrolipoamide succinyltransferase): odhB.

Modules complete in this genome
Glycine cleavage system (M00621)
Pyruvate oxidation, pyruvate => acetyl-CoA (M00307)
Lipoic acid biosynthesis, plants and bacteria, octanoyl-ACP => dihydrolipoyl-E2/H (M00881)
